Organism: Selaginella moellendorffii
Source: MapMan bin assignment (PLAZA 5.0)

Genes assigned to this bin (1):
- SMO358G0240

MapMan bin: Cell cycle organisation > DNA replication > initiation > GINS DNA replication fork maintenance complex > component PSF2
Identifier: 13.2.2.5.2
Parent bin: Cell cycle organisation > DNA replication > initiation > GINS DNA replication fork maintenance complex
